# RNA biosynthesis > organelle machinery > RNA polymerase activities > nuclear-encoded organellar RNA polymerase (NEP)

Organism: Durio zibethinus
Source: MapMan bin assignment (PLAZA 5.0)

Genes assigned to this bin (3):
- Duzib168G2155
- Duzib211G0404
- Duzib251G0827

Identifier: 15.6.1.1
Parent bin: RNA biosynthesis > organelle machinery > RNA polymerase activities
